A KEGG organism pathway
Organism: Acholeplasma brassicae (Prokaryotes > Bacteria > Mycoplasmatota > Acholeplasma)
Derived from the reference map by orthology, which does not show that the pathway is active here.

Reactions
  Acrylamide => Acrylic acid. Acrylic acid + Ammonia <=> Acrylamide + H2O (R05551, EC 3.5.1.4). Catalysed by amidase: BN85306970.
  3-Vinylcatechol => 2-Hydroxy-6-oxoocta-2,4,7-trienoate. 3-Vinylcatechol + Oxygen <=> 2-Hydroxy-6-oxoocta-2,4,7-trienoate (R05404, EC 1.13.11.2). Catalysed by catechol 2,3-dioxygenase: BN85305000.
  2-Phenylacetamide => Phenylacetic acid. 2-Phenylacetamide + H2O <=> Phenylacetic acid + Ammonia (R02540, EC 3.5.1.4). Catalysed by amidase: BN85306970.

Name of this pathway: Styrene degradation - Acholeplasma brassicae
KEGG pathway abra00643
Class: Metabolism > Xenobiotics biodegradation and metabolism
